AGORA2 Gordonia terrae NBRC 100016: Heme synthesis
Organism: Gordonia terrae NBRC 100016
10 reactions and 11 genes.
Reactions are grouped by the subsystem they have in other AGORA2 strains.

- L-Glutamate 1-semialdehyde ⇌ 5-Amino-4-oxopentanoate in the cytoplasm. glutamate-1-semialdehyde aminotransferase (EC 5.4.3.8), encoded by g.241256.CDS.3506.
- 2 5-Amino-4-oxopentanoate → 2 H2O + H+ + Porphobilinogen in the cytoplasm. Porphobilinogen Synthase (EC 4.2.1.24), encoded by g.241256.CDS.3380.
- H2O + 4 Porphobilinogen → Hydroxymethylbilane + 4 Ammonium in the cytoplasm. Hydroxymethylbilane Synthase (EC 2.5.1.61, 4.3.1.8), encoded by g.241256.CDS.3652.
- Hydroxymethylbilane → H2O + Uroporphyrinogen III in the cytoplasm. Uroporphyrinogen-Iii Synthase (EC 4.2.1.75), encoded by g.241256.CDS.3243 or g.241256.CDS.4187 or g.241256.CDS.3694.
- 4 H+ + Uroporphyrinogen III → 4 CO2 + Coproporphyrinogen III in the cytoplasm. Uroporphyrinogen Decarboxylase (Uroporphyrinogen Iii) (EC 4.1.1.37), encoded by g.241256.CDS.207.
- Coproporphyrinogen III + 2 H+ + O2 → 2 CO2 + 2 H2O + Protoporphyrinogen IX in the cytoplasm. Coproporphyrinogen Oxidase (O2 Required) (EC 1.3.3.3), encoded by g.241256.CDS.1202.
- 3 O2 + 2 Protoporphyrinogen IX → 6 H2O + 2 Protoporphyrin in the cytoplasm. protoporphyrin hydrolase (EC 1.3.3.4), encoded by g.241256.CDS.78.
- Fe2+ + Protoporphyrin → 2 H+ + Protoheme in the cytoplasm. Ferrochelatase, Cytosol, encoded by g.241256.CDS.884.
- Farnesyl diphosphate + H2O + Protoheme → Heme O + Diphosphate in the cytoplasm. Heme O synthase (EC 2.5.1.-), encoded by g.241256.CDS.831.
- UroporphyrinogenI + 4 H+ → 4 CO2 + Coproporphyrinogen I in the cytoplasm. uroporphyrinogen decarboxylase (uroporphyrinogen I) (EC 4.1.1.37), encoded by g.241256.CDS.207.

Genes: g.241256.CDS.1202, g.241256.CDS.884, g.241256.CDS.3506, g.241256.CDS.831, g.241256.CDS.3652, g.241256.CDS.3380, g.241256.CDS.78, g.241256.CDS.3243, g.241256.CDS.4187, g.241256.CDS.3694, g.241256.CDS.207